Organism: Beta vulgaris
Source: PlantRegMap (part 2 of 2)
Method: promoter scan with the factor's binding motif, no further support

Genes with the motif in their promoter, continued:
Bv2_027320_huue Bv_042861z9025 Bv_033651z4515 Bv7_164320_ienh Bv8_192930_jdmz Bv4_083070_mpza Bv_031461z3805 Bv_024771z2182 Bv8_191390_hcgd Bv_032861z4251 Bv_021001z1457 Bv3_049440_necq Bv_039621z6959 Bv9_210670_faih Bv5_125251z1735 Bv1_020340_qiif Bv_040471z7399 Bv9_210560_azjz Bv_036201z5426 Bv8_201240_kgsx Bv5_100560_ajpa Bv6_139761z1882 Bv4_080320_pjye Bv7_162420_idze Bv5_108320_uwng
Bv9_211900_jyxe Bv_026201z2485 Bv3_061570_mqjt Bv_024861z2208 Bv6_134080_qgyi Bv_036231z5454 Bv1_012341z108 Bv6_145031z2081 Bv5_126901z1784 Bv6_143730_mggd Bv_025881z2424 Bv7_156830_sjmo Bv6_148451z2175 Bv3_053810_xzmt Bv2_035250_xtct Bv_039340_wshr Bv9_217940_kxya Bv1_000840_pchj Bv_016721z654 Bv1_010230_ngrw Bv4_085651z1063 Bv6_131590_qtjy Bv5_110620_yqwe Bv5_108300_kmpu Bv2_029820_qsgu
Bv_029501z3287 Bv8_201111z2980 Bv_021431z1516 Bv2_025570_aetz Bv8_185360_aafo Bv_036471z5548 Bv9_209951z3213 Bv8_201000_ixxd Bv7_172230_ufgj Bv_042401z8640 Bv_039411z6869 Bv4_085900_cjcd Bv1_013280_xarj Bv_000920_iiet Bv_037720_smnj Bv8_195240_dpnt Bv_024891z2219 Bv7_176220_zjwt Bv6_136270_soxt Bv_021191z1483 Bv6_151351z2194 Bv_017870_oxqy Bv_020581z1380 Bv5_118330_uesh Bv2_037421z434
Bv7_164460_njej Bv7_160780_pxfd Bv8_201580_ruit Bv_035871z5314 Bv_033151z4341 Bv6_139861z1887 Bv3_053490_ipgs Bv1_022030_ueac Bv_039601z6938 Bv2_037660_inmm Bv_042431z8668 Bv4_085190_omnk Bv1_021000_jxjf Bv8_189920_xoyz Bv9_212481z3282 Bv9_220060_jpzi Bv5_120340_ugnh Bv3_070561z929 Bv_025120_dkaw Bv_040111z7206 Bv_020551z1370 Bv6_137620_xasp Bv_040461z7395 Bv_035821z5288 Bv3_058140_sryw
Bv7_171270_mgfh Bv_041061z7718 Bv_012130_hnqh Bv9_224330_nmmq Bv_011080_rgnn Bv1_017300_zyop Bv5_100930_ycpu Bv5_120131z1663 Bv6_147420_rrnh Bv2_047640_nnei Bv_018850_mtdu Bv_041851z8211 Bv7_180820_auit Bv9_203060_rnop Bv8_201440_qqxu Bv3_068080_hefu Bv_032321z4048 Bv6_131250_tjsf Bv5_099230_hsxq Bv_036841z5684 Bv8_194170_wwui Bv9_218980_qdaa Bv_019481z1184 Bv_002501z83 Bv_042551z8776
Bv3_050710_jzzu Bv2_036910_pgri Bv1_009610_srpg Bv_025471z2328 Bv7_165080_eeif Bv2_030460_sfsu Bv5_116970_xzhx Bv7_177680_ufjh Bv1_009110_czsg Bv5_100480_xcnx Bv5_124110_warh Bv8_187440_uxas Bv_034371z4762 Bv1_013510_eycp Bv5_101240_qxkn Bv_040871z7631 Bv_037981z6200 Bv_036341z5512 Bv_040671z7522 Bv_040731z7547 Bv8_200260_ooud Bv5_111250_rrji Bv5_112761z1589 Bv4_077940_kwgs Bv_024891z2221
Bv6_138820_zrmw Bv_040021z7178 Bv3_053190_hood Bv_038490_gmwf Bv9_215580_aasm Bv8_182870_ueus Bv9_213990_onfs Bv9_202400_zncf Bv3_052650_mykk Bv8_202050_zetn Bv3_059040_ofzx Bv_042421z8658 Bv1_020820_hfrm Bv_009081z276 Bv9_216980_zssi Bv_038311z6385 Bv5_116320_fnoc Bv4_072260_cjxc Bv6_139280_ymtp Bv_023681z1994 Bv1_016680_ryfa Bv_040181z7264 Bv7_158670_nwku Bv4_093450_psuk Bv1_006990_neip
Bv9_225271z3359 Bv8_200280_auzi Bv_040901z7647 Bv2_047580_ecsz Bv1_011640_nuic Bv7_164930_mjzc Bv_042091z8409 Bv1_018730_rzfg Bv_034630_pipy Bv8_200511z2957 Bv_039681z7014 Bv2_038210_idhi Bv_018030_zeak Bv6_143630_eesw Bv5_109150_rdue Bv9_212450_ddiq Bv2_043310_ppkn Bv8_183640_szyh Bv3_052960_posi Bv5_125810_qkha Bv_043051z9246 Bv5_102000_ztyn Bv6_129030_incy Bv_032451z4087 Bv_036141z5400
Bv5_116050_patw Bv_041821z8156 Bv8_189160_jhqh Bv_040251z7293 Bv6_150971z2190 Bv7_163501z2371 Bv5_125870_rycp Bv9_205001z3042 Bv_025271z2284 Bv7_162350_hsrq Bv5_102600_qkex Bv_041751z8116 Bv_019361z1153 Bv1_004630_ttyz Bv2_047320_fqhz Bv8_197690_cgew Bv8_185610_gffg Bv_031711z3883 Bv_028851z3105 Bv4_072680_wdri Bv6_146140_sqpm Bv2_036440_xjzx Bv_029661z3322 Bv1_006030_nekk Bv9_224090_mgoy
Bv4_074570_pkiz Bv_040971z7660 Bv_008650_oxxg Bv_038221z6328 Bv_040811z7615 Bv_027241z2725 Bv8_197920_ekmt Bv_041651z8069 Bv_038741z6551 Bv5_108110_ocra Bv7_165710_mpxy Bv_035711z5219 Bv5_109970_wohc Bv5_098600_hcgi Bv_034021z4634 Bv2_038371z489 Bv6_142511z1976 Bv5_105671z1364 Bv4_082610_eoyt Bv_031791z3909 Bv_042951z9139 Bv8_191320_wyfa Bv_041661z8079 Bv4_076290_hmfk Bv_008141z251
Bv_005850_mrzk Bv_006151z191 Bv1_019820_xgpx Bv_011890_ujow Bv_023951z2039 Bv6_145380_gosp Bv_024571z2136 Bv_042420_rasc Bv_036341z5511 Bv_035591z5162 Bv5_124840_icpz Bv_029241z3190 Bv_012300_yhfx Bv_005510_pcnt Bv1_003110_ouma Bv_026701z2603 Bv_030371z3523 Bv_031270_ccri Bv2_047670_nidt Bv3_051010_swoz Bv_034251z4730 Bv2_029670_gtkk Bv2_040940_mjaj Bv1_005540_tegu Bv7_158200_ynof
Bv_032011z3954 Bv3_060930_onfe Bv6_127310_ukmr Bv_030920_isrq Bv3_056770_wmxr Bv6_153660_mmxf Bv9_205650_wqwm Bv_035121z5021 Bv3_054650_cpgx Bv_037021z5785 Bv_030451z3541 Bv4_079970_odui Bv_035941z5329 Bv7_159660_tunk Bv_038761z6568 Bv3_059310_hwrn Bv4_078530_skuh Bv6_142891z1987 Bv4_091290_adhs Bv_028751z3060 Bv_039381z6837 Bv7_180550_gecx Bv6_145390_rsej Bv_033381z4441 Bv2_026360_thut
Bv_040501z7437 Bv_042651z8859 Bv4_074960_ptar Bv2_030000_exar Bv_017641z814 Bv1_001240_xrne Bv_040781z7574 Bv4_072570_kaxr Bv_040581z7485 Bv8_196410_ikia Bv_034191z4690 Bv_037021z5775 Bv7_172240_nucc Bv8_194080_ztyq Bv_041041z7680 Bv_019370_krgj Bv8_191890_zdcr Bv2_035180_exdm Bv_038821z6578 Bv_031841z3917 Bv9_208591z3166 Bv4_086200_kxhp Bv6_152070_mynd Bv6_133710_eszy Bv_031661z3855
Bv_039221z6771 Bv_035331z5086 Bv4_086900_rigp Bv4_086770_qkik Bv_017741z840 Bv1_009360_unoc Bv_042591z8811 Bv_026911z2654 Bv8_197961z2942 Bv1_019330_aagp Bv_001621z45 Bv_014951z499 Bv7_174970_qoci Bv_024841z2198 Bv6_155640_srmf Bv2_027840_oqrd Bv_025881z2414 Bv_032531z4113 Bv2_046161z614 Bv_026751z2620 Bv7_164670_enyn Bv_034101z4665 Bv_040781z7580 Bv5_113740_hnrq Bv7_180020_dtgp
Bv1_005250_sofu Bv_028411z2980 Bv_042511z8736 Bv6_155950_ksro Bv8_201470_dyus Bv_035591z5161 Bv_031791z3910 Bv_040781z7579 Bv5_107550_mfas Bv3_068750_ydou Bv6_127180_mtmy Bv4_071670_rpwd Bv5_119070_mtnz Bv_001800_qtmh Bv4_096740_puhw Bv3_063210_gyjq Bv8_200270_rdid Bv5_109040_dspa Bv8_200680_gmst Bv1_011570_dmja Bv2_035461z385 Bv9_206410_wucm Bv_038511z6469 Bv2_030120_tynu Bv5_111091z1511
Bv_021631z1560 Bv5_117880_fmfe Bv8_199270_qpxd Bv7_177071z2615 Bv4_097570_htfm Bv_042951z9130 Bv_038861z6608 Bv4_084560_mykm Bv_042871z9037 Bv_041401z7906 Bv_039831z7073 Bv1_012260_ektd Bv4_096780_know Bv3_064120_iiqg Bv_019881z1293 Bv7_178850_ydce Bv_020690_ntuw Bv1_014250_ezhk Bv6_137910_fhjj Bv2_035340_xecp Bv4_076140_yafk Bv9_208220_dkcc Bv_036801z5676 Bv4_084090_emej Bv_038171z6305
Bv_037271z5884 Bv_038911z6640 Bv8_193410_pdxh Bv3_049310_eccy Bv_038121z6276 Bv_027071z2684 Bv_013991z446 Bv5_126540_resx Bv_019780_xarg Bv_040350_dqgr Bv_028241z2957 Bv8_185481z2731 Bv_025211z2277 Bv1_001040_xizw Bv_041851z8210 Bv3_048060_nznk Bv_030301z3476 Bv5_109810_yqog Bv_033501z4474 Bv5_112880_xjij Bv_033171z4347 Bv4_097351z1298 Bv8_200571z2959 Bv_036341z5509 Bv_040331z7343
Bv2_043770_cjqh Bv2_033920_ymqp Bv4_081950_zzuf Bv1_010370_ptdx Bv8_188610_mfze Bv3_049460_qwht Bv2_041600_hwqq Bv3_059400_rodc Bv2_046471z632 Bv6_145110_fnhu Bv6_141391z1926 Bv4_095481z1245 Bv_018641z982 Bv_016800_hwqi Bv9_225430_ipos Bv7_171970_nchd Bv5_097730_kkkw Bv4_084790_qgqt Bv_017580_jjqn Bv_000581z14 Bv6_136540_wszu Bv5_113720_aecf Bv7_170220_amey Bv6_155230_tfuz Bv1_013980_fgzg
Bv7_176710_wfza Bv2_027700_pagx Bv_040531z7455 Bv9_205260_hgen Bv7_161740_moqd Bv1_018820_pnay Bv_026881z2645 Bv6_153510_wrpo Bv_042031z8347 Bv_041821z8164 Bv_027541z2797 Bv6_150050_izro Bv6_144520_ezuw Bv6_151790_epnc Bv2_028270_dkfz Bv2_030820_uzuf Bv_035981z5348 Bv7_165120_hmxy Bv_029591z3297 Bv_038511z6475 Bv1_022480_dypr Bv5_114770_nmch Bv_039931z7116 Bv_041231z7814 Bv8_183840_ygjh
Bv2_029510_wyyf Bv9_207401z3108 Bv_042281z8572 Bv1_003140_sdgn Bv3_048050_woko Bv_036741z5655 Bv_041541z8008 Bv_042170_joqy Bv_001000_mguw Bv6_135360_hpyz Bv_023910_tors Bv7_166220_cfri Bv9_210190_ssfk Bv_041601z8023 Bv_032791z4208 Bv8_198040_icon Bv_028140_xskt Bv_039381z6833 Bv8_200620_hsah Bv8_186820_khtm Bv_042431z8671 Bv_019841z1287 Bv_022161z1673 Bv4_087601z1120 Bv_041401z7916
Bv7_158160_wmns Bv2_040040_pgrz Bv_023451z1948 Bv_021301z1509 Bv_038251z6336 Bv8_185030_xhua Bv5_098510_dpcc Bv2_025480_npea Bv3_058890_inpc Bv_028620_eqhs Bv8_187740_rraa Bv_039931z7117 Bv_029711z3345 Bv_018971z1045 Bv5_125550_idwy Bv8_201030_coay Bv_030331z3509 Bv_043041z9231 Bv_038251z6341 Bv9_217200_yktd Bv_036230_fxye Bv4_094571z1219 Bv7_180810_wcdf Bv_029821z3359 Bv_015281z517
Bv_029501z3286 Bv_034931z4935 Bv3_057210_exji Bv_029181z3172 Bv9_204660_sksi Bv_024881z2211 Bv7_165780_dcxg Bv_029070_yaih Bv8_191051z2911 Bv4_070960_ziqp Bv_040581z7475 Bv1_015460_gwcp Bv1_001260_iquc Bv_015050_qoih Bv_036341z5508 Bv2_031650_ddui Bv7_177790_pnzw Bv8_186230_yksg Bv_019621z1223 Bv_042421z8649 Bv8_201190_wjpn Bv_026581z2577 Bv_036121z5393 Bv_041471z7950 Bv5_121200_afwf
Bv_014041z452 Bv5_109830_ssrr Bv5_126921z1785 Bv_034871z4899 Bv5_107960_gjac Bv2_038551z492 Bv_041061z7732 Bv8_191490_frfj Bv5_103170_nahq Bv_036881z5701 Bv_026381z2515 Bv8_183770_ezfz Bv3_069850_woai Bv_031081z3715 Bv3_065790_nxca Bv5_113101z1602 Bv_022041z1639 Bv_037211z5862 Bv_009330_muai Bv_017521z791 Bv6_144540_zaet Bv_042691z8884 Bv_042311z8583 Bv2_030440_cnya Bv_041081z7754
Bv2_024840_qwjx Bv1_000660_mpuq Bv_038881z6623 Bv9_203280_fsme Bv1_012310_qonh Bv9_210591z3243 Bv6_138651z1859 Bv_037041z5797 Bv_026121z2477 Bv5_117500_imuf Bv9_209830_oycp Bv6_136600_detz Bv1_006270_xxie Bv3_056120_eehf Bv_017951z864 Bv_024121z2063 Bv_022810_zmiu Bv_038251z6340 Bv5_107690_ddrc Bv_023981z2042 Bv3_050290_cugi Bv4_076920_attc Bv1_014270_zory Bv2_034490_udsn Bv2_046201z618
Bv1_005080_arnr Bv_014890_rzso Bv2_029830_czex Bv_039611z6946 Bv1_014351z210 Bv5_115030_cuzd Bv8_196540_tgwd Bv_042551z8780 Bv4_083870_ajdh Bv6_136501z1827 Bv3_065240_ixjq Bv_036591z5590 Bv5_102240_dhjp Bv6_155610_hzmy Bv6_138090_jcer Bv8_187330_jdtu Bv5_121320_jhtu Bv7_160871z2301 Bv7_170020_cket Bv4_092860_ofcr Bv9_217480_nskz Bv6_143050_pjfi Bv_030491z3551 Bv8_187010_hpgm Bv_010390_otsd
Bv_028701z3043 Bv4_080560_eogg Bv5_108330_nomq Bv9_208850_yrcj Bv3_048350_wnhe Bv_038251z6337 Bv_022871z1818 Bv8_187770_ecoi Bv_033821z4574 Bv_013751z429 Bv_027650_tcfp Bv3_067080_znum Bv_042281z8571 Bv5_112650_hjns Bv_026741z2619 Bv_032221z4017 Bv6_145901z2121 Bv4_080760_ypen Bv8_183760_kezf Bv5_124170_uuki Bv1_018120_cdad Bv_016331z580 Bv6_155820_zgzy Bv_042161z8456 Bv9_203730_nfxy
Bv9_213780_dswk Bv5_124010_njom Bv_038550_cpud Bv_000650_znoq Bv_029361z3225 Bv2_042510_dwuo Bv_038171z6292 Bv1_008600_pnap Bv5_098420_gsoo Bv1_012041z99 Bv1_016670_moan Bv_035471z5125 Bv6_153400_ksoe Bv9_207690_djmi Bv3_069331z885 Bv9_210660_pdtu Bv_042701z8908 Bv4_085100_icqj Bv4_073780_mxoe Bv_041391z7904 Bv2_029070_agiz Bv1_008210_pist Bv7_169340_mcdu Bv4_092190_fzon Bv_039111z6726
Bv_026031z2451 Bv8_201921z3000 Bv9_202270_kwgu Bv2_026930_suus Bv5_112150_xxfh Bv3_055521z704 Bv_036881z5699 Bv4_092790_ygqi Bv6_148160_jeqr Bv3_068971z868 Bv_031301z3777 Bv_037451z5969 Bv7_167620_hhcm Bv3_058840_uoxq Bv1_008691z38 Bv4_071730_jjxm Bv5_104040_tgqx Bv_006820_gseq Bv4_093580_cxww Bv9_213520_ucra Bv_013841z438 Bv7_180410_dcpf Bv7_164741z2437 Bv_037701z6069 Bv8_197590_iwjt
Bv_041061z7735 Bv5_109480_rspd Bv_022071z1642 Bv_020171z1317 Bv4_083300_kmxo Bv2_031050_ksmi Bv_029550_xxea Bv_030851z3647 Bv_035241z5047 Bv7_176160_wntt Bv8_198200_ajgc Bv_021781z1589 Bv_030981z3688 Bv_032641z4167 Bv_040971z7661 Bv_037401z5951 Bv6_141770_tpgx Bv4_095810_ippo Bv8_182040_csfp Bv9_226121z3387 Bv_042711z8917 Bv5_126250_caza Bv2_031160_fxkg Bv_039111z6715 Bv1_014560_maum
Bv_023781z2016 Bv3_049100_psio Bv_033061z4313 Bv9_203880_onde Bv7_162871z2352 Bv3_054171z692 Bv5_103910_hqhp Bv_037161z5854 Bv6_144050_yjud Bv4_074260_cpup Bv_027911z2866 Bv_012770_qurk Bv_037711z6078 Bv8_201770_ekdo Bv3_070491z927 Bv6_147320_njix Bv_032941z4278 Bv7_171930_dtjm Bv_030381z3533 Bv9_219340_soxd Bv1_009100_exqa Bv1_004930_wapg Bv_029801z3355 Bv3_062840_tojm Bv4_087391z1114
Bv8_191480_yepp Bv_037491z6003 Bv2_025821z331 Bv1_001650_forz Bv2_035240_puqs Bv2_041840_kcea Bv9_225420_usqm Bv_041871z8225 Bv_027480_tojk Bv5_118900_wfpq Bv_032411z4071 Bv_017291z747 Bv5_126390_ujnx Bv_031861z3931 Bv_037481z6000 Bv_041151z7792 Bv_018500_xnnc Bv3_050400_dcck Bv_034951z4946 Bv_016911z680 Bv2_033310_dpjf Bv_007030_wter Bv2_037980_csxr Bv_025791z2396 Bv7_178550_peho
Bv_028671z3034 Bv4_077120_grco Bv9_203920_xdop Bv_042071z8380 Bv3_068910_iadf Bv_028421z2986 Bv_014080_ghud Bv_021701z1580 Bv9_225110_fqqy Bv4_088831z1130 Bv6_127270_dipx Bv_025890_puyt Bv_033381z4444 Bv_010741z332 Bv8_185240_zzoj Bv4_085360_uxgn Bv7_165121z2458 Bv7_157420_nccy Bv9_203140_wsin Bv_038211z6319 Bv4_095891z1253 Bv2_030450_ocqz Bv5_125271z1739 Bv9_212960_xmys Bv1_020350_jdhh
Bv_042881z9069 Bv3_058270_ohwm Bv9_211510_xaaa Bv_028451z2992 Bv6_136890_dsgd Bv8_201040_cifq Bv_039961z7125 Bv3_061710_eiwy Bv3_067450_etxn Bv1_010720_weiu Bv5_104940_zody Bv8_202070_yasq Bv6_134640_pijf Bv6_145211z2088 Bv8_183860_mxzz Bv1_006500_ooma Bv6_141701z1938 Bv_014590_axdy Bv6_128630_rztj Bv4_087690_zzum Bv9_222910_gqdw Bv_042611z8825 Bv2_047910_kwwi Bv_033001z4296 Bv7_170910_tctt
Bv_036741z5652 Bv_036051z5372 Bv9_221730_eeuw Bv1_006600_jood Bv8_191471z2914 Bv4_088380_qpyy Bv_042111z8423 Bv_007650_rpwg Bv_032971z4291 Bv6_156421z2261 Bv6_139620_ihgx Bv_036411z5531 Bv_039111z6718 Bv8_183810_zcfp Bv6_154700_darf Bv6_142491z1974 Bv4_084070_iajy Bv7_165960_dapr Bv4_086260_skwo Bv2_035461z386 Bv7_172330_zcms Bv5_113610_cktf Bv5_104061z1346 Bv5_118020_mmfg Bv2_044300_saee
Bv_018120_swcg Bv_030331z3505 Bv_038751z6554 Bv_042961z9152 Bv_037500_jtek Bv4_097380_fwxh Bv6_140810_tmys Bv6_143251z2005 Bv4_085770_injk Bv_033811z4569 Bv4_090650_fwuh Bv4_092730_zotp Bv_039191z6761 Bv1_012580_uype Bv2_036230_wjts Bv3_049740_wyjk Bv6_131970_ctmz Bv3_048270_cjgk Bv_009351z285 Bv_030941z3680 Bv8_182660_gzjr Bv5_107401z1392 Bv7_171470_wdks Bv4_095820_tdqs Bv9_215340_ipou
Bv_042371z8623 Bv_024831z2196 Bv6_146780_djeq Bv5_098180_tkcu Bv_005160_kgnt Bv5_118840_wjdz Bv_024081z2058 Bv8_197110_usdh Bv4_070950_jkpx Bv4_074010_uefk Bv9_224320_jxnd Bv8_191260_kdgk Bv9_207691z3126 Bv3_061160_amou Bv_034731z4850 Bv_036151z5413 Bv7_170240_hrnz Bv3_050150_tqmz Bv1_011120_uwzm Bv3_067260_zyey Bv1_006160_dntd Bv7_177391z2633 Bv_034450_fxop Bv2_029060_xcko Bv_041061z7712
Bv_032560_gsot Bv_042651z8862 Bv_038081z6259 Bv6_141200_eyza Bv7_163600_xkui Bv8_185600_pnuk Bv2_036530_usau Bv6_152170_szfq Bv2_034200_yuhq Bv_022451z1740 Bv_014410_inqf Bv8_198080_adqq Bv_020571z1375 Bv_038561z6493 Bv_023681z1990 Bv1_014860_zcyp Bv2_039531z523 Bv9_220650_jyxf Bv8_184640_rhoc Bv_017780_umfc Bv6_144150_cepx Bv_033151z4343 Bv1_012510_auky Bv3_055300_jwoy Bv2_025120_nfyw
Bv2_037750_dxkc Bv5_112860_jxux Bv5_112200_huhc Bv_035801z5258 Bv4_091260_sroh Bv5_111590_nhnp Bv9_211460_ccox Bv5_107180_nxst Bv_034861z4892 Bv_004180_wmtd Bv8_186411z2743 Bv8_200961z2972 Bv5_116110_gaak Bv3_053560_yhdc Bv6_136450_zgik Bv_021651z1564 Bv2_023460_yfhy Bv8_193701z2930 Bv9_216510_zaxc Bv_021531z1535 Bv5_123660_gtjs Bv_011520_xigp Bv_026491z2553 Bv9_224601z3341 Bv1_005600_asku
Bv3_048750_mzmn Bv1_001820_ifrq Bv_019441z1164 Bv5_105330_xnyx Bv1_008130_jjjx Bv_037141z5841 Bv_024641z2151 Bv9_204090_anas Bv2_047360_scgp Bv5_117130_ruyj Bv5_112371z1565 Bv_033251z4398 Bv8_201080_utyj Bv3_069290_wehr Bv6_144351z2059 Bv8_201200_fgfn Bv_018771z999 Bv9_225740_ygoq Bv4_084920_czsm Bv_027111z2695 Bv_027260_azss Bv_041081z7741 Bv8_200060_ohoa Bv_011791z361 Bv_024011z2047
Bv_032451z4086 Bv3_069650_mzde Bv7_161131z2310 Bv7_165180_jxmy Bv7_164160_fyda Bv1_010270_waer Bv_042561z8788 Bv6_140630_dnyt Bv3_057050_qgaj Bv_012021z370 Bv7_160810_zhqs Bv6_141920_ttsr Bv_011140_cxqc Bv_024891z2224 Bv2_036970_oquz Bv8_190490_cgqx Bv_005021z155 Bv6_152190_tjqs Bv5_105220_qoay Bv2_039581z526 Bv_040281z7324 Bv4_089420_mdiu Bv_042011z8342 Bv_039021z6674 Bv_037011z5751
Bv5_114041z1615 Bv5_112350_sxak Bv_038311z6374 Bv5_099350_ihes Bv_031051z3704 Bv_037451z5974 Bv9_219920_aoqn Bv6_143120_ztqc Bv4_086881z1096 Bv6_130010_jyck Bv_028570_fwuf Bv3_070031z907 Bv2_047660_oetn Bv4_095381z1244 Bv2_045810_dazw Bv5_121980_srcs Bv5_111890_duxs Bv_041931z8270 Bv4_081010_ayhy Bv_029441z3252 Bv_032851z4244 Bv4_071160_zaau Bv9_224780_opmj Bv5_108240_eqtc Bv_041351z7878
Bv_027151z2706 Bv5_103960_xemt Bv2_037090_kkwp Bv2_038200_ezcp Bv_039261z6793 Bv8_187871z2801 Bv8_188880_jrjh Bv5_113620_mtgp Bv_035871z5310 Bv8_181910_msuc Bv_024501z2118 Bv_029171z3163 Bv_030280_neit Bv1_004340_twtp Bv8_199451z2948 Bv5_116800_tssy Bv1_013151z153 Bv_032240_soeo Bv8_186650_iaui Bv_019961z1299 Bv_020691z1403 Bv_042571z8807 Bv3_063410_ixst Bv5_118660_drgo Bv6_135570_gnnf
Bv5_099400_ijae Bv2_038241z480 Bv_042741z8941 Bv8_184631z2721 Bv_020011z1302 Bv1_007180_tpth Bv5_098290_oqkf Bv1_011850_gqya Bv1_007690_idqy Bv5_109400_gjgi Bv_039571z6918 Bv_015190_zjcg Bv5_123050_hxqd Bv5_114811z1627 Bv7_166330_cigf Bv3_048970_ynxo Bv6_130630_prrx Bv_037991z6202 Bv5_126030_saqg Bv4_073621z945 Bv_042611z8819 Bv1_011620_nxoz Bv1_012961z135 Bv3_066021z814 Bv6_154240_ycsp
Bv6_143500_xcmy Bv8_190910_kdwr Bv_040391z7372 Bv_040791z7588 Bv9_223290_ufog Bv6_142891z1988 Bv8_197360_smmk Bv5_117530_sxmu Bv_008120_rqgn Bv3_068201z853 Bv4_085050_pkci Bv6_140720_hdtz Bv_040111z7207 Bv_038311z6365 Bv3_060630_hyww Bv8_195850_giqy Bv_033151z4329 Bv3_061960_nssa Bv_027541z2798 Bv7_167330_wpyy Bv4_084101z1015 Bv_037091z5819 Bv_034431z4779 Bv5_113700_haqw Bv_036461z5545
Bv6_155730_qdpm Bv2_030300_oodp Bv3_059450_xzzj Bv9_204490_pnoh Bv_038011z6225 Bv_012990_qkmq Bv_036691z5629 Bv_014761z486 Bv5_118310_wyqi Bv8_185561z2732 Bv3_050410_owet Bv7_175150_yuax Bv9_214610_hjca Bv9_207911z3137 Bv_036231z5445 Bv5_114071z1617 Bv9_210910_xtfd Bv_041951z8273 Bv2_035230_tzps Bv7_166701z2523 Bv7_180030_xdyq Bv5_102410_wdkp Bv_034231z4714 Bv4_071270_mqwu Bv8_189691z2881
Bv6_127370_cwir Bv6_128810_fjft Bv5_118080_nhgi Bv5_115510_maqe Bv9_209550_dzrm Bv9_219490_tgrx Bv9_209860_nxnd Bv8_200930_didu Bv_025970_gzjj Bv1_001330_mfwa Bv9_221971z3331 Bv1_010050_cmpi Bv_042001z8295 Bv_018611z977 Bv_040621z7505 Bv_041501z7975 Bv3_052580_wurf Bv_038291z6359

Regulon: Bv1_006470_ucuy targets
